# Pentose phosphate pathway - Lentilactobacillus hilgardii
KEGG pathway lhil00030
Organism: Lentilactobacillus hilgardii (Prokaryotes > Bacteria > Bacilli > Lentilactobacillus)
Projected from a reference pathway through KEGG orthologs, so not all of it need apply to this organism.
Class: Metabolism > Carbohydrate metabolism

Pentose phosphate pathway, oxidative phase, glucose-6P => ribulose-5P (module M00006, complete in this genome)
1. beta-D-Glucose 6-phosphate => D-Glucono-1,5-lactone 6-phosphate. beta-D-Glucose 6-phosphate + NADP+ <=> D-Glucono-1,5-lactone 6-phosphate + NADPH + H+ (R02736, EC 1.1.1.363, 1.1.1.49). Catalysed by glucose-6-phosphate 1-dehydrogenase: zwf (G8J22_02526). Alternatively: beta-D-Glucose 6-phosphate + NAD+ <=> D-Glucono-1,5-lactone 6-phosphate + NADH + H+ (R10907, EC 1.1.1.363). Catalysed by glucose-6-phosphate 1-dehydrogenase: zwf.
2. D-Glucono-1,5-lactone 6-phosphate => 6-Phospho-D-gluconate. D-Glucono-1,5-lactone 6-phosphate + H2O <=> 6-Phospho-D-gluconate (R02035, EC 3.1.1.31). Catalysed by 6-phosphogluconolactonase: pgl (G8J22_02285).
3. 6-Phospho-D-gluconate => D-Ribulose 5-phosphate. 6-Phospho-D-gluconate + NADP+ <=> D-Ribulose 5-phosphate + CO2 + NADPH + H+ (R01528, EC 1.1.1.44). Catalysed by 6-phosphogluconate dehydrogenase: G8J22_02494, gnd (G8J22_02527). Alternatively: 6-Phospho-D-gluconate + NAD+ <=> D-Ribulose 5-phosphate + CO2 + NADH + H+ (R10221, EC 1.1.1.343). Catalysed by 6-phosphogluconate dehydrogenase: G8J22_02494, gnd.

Pentose phosphate pathway, archaea, fructose-6P => ribose-5P (module M00580, complete in this genome)
1. D-Fructose 6-phosphate <=> D-arabino-Hex-3-ulose 6-phosphate. D-arabino-Hex-3-ulose 6-phosphate <=> D-Fructose 6-phosphate (R05339, EC 5.3.1.27). Catalysed by 6-phospho-3-hexuloisomerase: rmpB (G8J22_00759).
2. D-arabino-Hex-3-ulose 6-phosphate <=> D-Ribulose 5-phosphate. D-Ribulose 5-phosphate + Formaldehyde <=> D-arabino-Hex-3-ulose 6-phosphate (R05338, EC 4.1.2.43). Catalysed by 3-hexulose-6-phosphate synthase: G8J22_00758.
3. D-Ribulose 5-phosphate <=> D-Ribose 5-phosphate. D-Ribose 5-phosphate <=> D-Ribulose 5-phosphate (R01056, EC 5.3.1.6). Catalysed by ribose 5-phosphate isomerase A: rpiA_1 (G8J22_01810), rpiA_2 (G8J22_02608).

Pentose phosphate pathway (Pentose phosphate cycle) (module M00004, partly present)
1. beta-D-Glucose 6-phosphate => D-Glucono-1,5-lactone 6-phosphate. Reaction R02736 (zwf), as in step 1 of module M00006. Alternatively: Reaction R10907 (zwf), as in step 1 of module M00006.
2. D-Glucono-1,5-lactone 6-phosphate => 6-Phospho-D-gluconate. Reaction R02035 (pgl), as in step 2 of module M00006.
3. 6-Phospho-D-gluconate => D-Ribulose 5-phosphate. Reaction R01528 (G8J22_02494, gnd), as in step 3 of module M00006. Alternatively: Reaction R10221 (G8J22_02494, gnd), as in step 3 of module M00006.
4. D-Ribulose 5-phosphate <=> D-Xylulose 5-phosphate (R01529, EC 5.1.3.1). Catalysed by ribulose-phosphate 3-epimerase: rpe (G8J22_01548).
5. From the product of step 3: D-Ribulose 5-phosphate <=> D-Ribose 5-phosphate. Reaction R01056 (rpiA_1, rpiA_2), as in step 3 of module M00580.
6. D-Ribose 5-phosphate + D-Xylulose 5-phosphate <=> Sedoheptulose 7-phosphate + D-Glyceraldehyde 3-phosphate. Reaction R01641. No gene is listed for this step.
7. Sedoheptulose 7-phosphate + D-Glyceraldehyde 3-phosphate <=> D-Erythrose 4-phosphate + D-Fructose 6-phosphate. Reaction R08575. No gene is listed for this step.
8. D-Erythrose 4-phosphate + D-Xylulose 5-phosphate <=> D-Fructose 6-phosphate + D-Glyceraldehyde 3-phosphate. Reaction R01067. No gene is listed for this step.
9. D-Fructose 6-phosphate <=> alpha-D-Glucose 6-phosphate. alpha-D-Glucose 6-phosphate <=> D-Fructose 6-phosphate (R13199, EC 5.3.1.9). Catalysed by glucose-6-phosphate isomerase: pgi (G8J22_02623).
10. alpha-D-Glucose 6-phosphate <=> beta-D-Glucose 6-phosphate (R02739, EC 5.3.1.9). Catalysed by glucose-6-phosphate isomerase: pgi.

Further reactions
* D-Ribose 5-phosphate <=> 5-Phospho-alpha-D-ribose 1-diphosphate. ATP + D-Ribose 5-phosphate <=> AMP + 5-Phospho-alpha-D-ribose 1-diphosphate (R01049, EC 2.7.6.1). Catalysed by ribose-phosphate pyrophosphokinase: prs_1 (G8J22_00986), prs_2 (G8J22_01883).
* 2-Dehydro-3-deoxy-D-gluconate => 2-Dehydro-3-deoxy-6-phospho-D-gluconate. ATP + 2-Dehydro-3-deoxy-D-gluconate <=> ADP + 2-Dehydro-3-deoxy-6-phospho-D-gluconate (R01541, EC 2.7.1.45). Catalysed by 2-dehydro-3-deoxygluconokinase: kdgK_1 (G8J22_00757), kdgK_2 (G8J22_00881).
* D-Xylulose 5-phosphate => D-Glyceraldehyde 3-phosphate. D-Xylulose 5-phosphate + Orthophosphate <=> Acetyl phosphate + D-Glyceraldehyde 3-phosphate + H2O (R01621, EC 4.1.2.9). Catalysed by xylulose-5-phosphate/fructose-6-phosphate phosphoketolase: xpkA_2 (G8J22_01107), xpkA_3 (G8J22_02511).
* alpha-D-Glucose 6-phosphate <=> beta-D-Fructose 6-phosphate (R02740, EC 5.3.1.9). Catalysed by glucose-6-phosphate isomerase: pgi.
* D-Gluconic acid => 6-Phospho-D-gluconate. ATP + D-Gluconic acid <=> ADP + 6-Phospho-D-gluconate (R01737, EC 2.7.1.12). Catalysed by gluconokinase: xylB_3 (G8J22_01946).
* D-Ribose <=> D-Ribose 5-phosphate. ATP + D-Ribose <=> ADP + D-Ribose 5-phosphate (R01051, EC 2.7.1.15). Catalysed by ribokinase: rbsK_rbiA (G8J22_00989).
* alpha-D-Ribose 1-phosphate <=> D-Ribose 5-phosphate (R01057, EC 5.4.2.2, 5.4.2.7). Catalysed by phosphoglucomutase: pgcA (G8J22_02439); phosphopentomutase: deoB_1 (G8J22_00773), deoB_2 (G8J22_01966), deoB_3 (G8J22_02157).
* beta-D-Glucose <=> D-Glucono-1,5-lactone. beta-D-Glucose + NAD+ <=> D-Glucono-1,5-lactone + NADH + H+ (R01520, EC 1.1.1.47). Catalysed by glucose 1-dehydrogenase: gdhIV (G8J22_00375).
* beta-D-Glucose <=> D-Glucono-1,5-lactone. beta-D-Glucose + NADP+ <=> D-Glucono-1,5-lactone + NADPH + H+ (R01521, EC 1.1.1.47). Catalysed by glucose 1-dehydrogenase: gdhIV.
* 2-Deoxy-D-ribose 1-phosphate <=> 2-Deoxy-D-ribose 5-phosphate (R02749, EC 5.4.2.7). Catalysed by phosphopentomutase: deoB_1, deoB_2, deoB_3.
* 2-Deoxy-D-ribose 5-phosphate <=> D-Glyceraldehyde 3-phosphate. 2-Deoxy-D-ribose 5-phosphate <=> D-Glyceraldehyde 3-phosphate + Acetaldehyde (R01066, EC 4.1.2.4). Catalysed by deoxyribose-phosphate aldolase: deoC (G8J22_01967).
* Deoxyribose <=> 2-Deoxy-D-ribose 5-phosphate. 2-Deoxy-D-ribose 5-phosphate + ADP <=> Deoxyribose + ATP (R02750, EC 2.7.1.15). Catalysed by ribokinase: rbsK_rbiA.

Modules complete in this genome
* PRPP biosynthesis, ribose-5P => PRPP (M00005)
* Pentose phosphate pathway, oxidative phase, glucose-6P => ribulose-5P (M00006)
* Pentose phosphate pathway, archaea, fructose-6P => ribose-5P (M00580)
